Organism: Hydromonas duriensis. Proteins placed by automatic annotation (unreviewed entries).

Sub-pathway: sn-glycerol 3-phosphate from glycerol
Step 1 of 1: glycerol kinase (EC 2.7.1.30). Genes: glpK (DFR44_11065, A0A4R6Y7U7)
  glycerol + ATP = sn-glycerol 3-phosphate + ADP + H(+) [RHEA:21644]

Pathway: glycerol degradation via glycerol kinase pathway (polyol metabolism) in Hydromonas duriensis.
